IMP biosynthesis via salvage pathway in Sinocyclocheilus grahami

Class: Purine metabolism. Proteins placed by automatic annotation (unreviewed entries).

Sub-pathway: IMP from AMP
Step 1 of 1: AMP deaminase (EC 3.5.4.6). Genes: LOC107571172 (A0A672KSW2), ampd2b (A0A672KT33), LOC107569657 (A0A672LNQ8), ampd1 (A0A672N713), ampd3a (A0A672NTY5), LOC107591850 (A0A672PD64), ampd3b (A0A672PTF9)
  AMP + H2O + H(+) = IMP + NH4(+) [RHEA:14777]

Sub-pathway: IMP from hypoxanthine
Step 1 of 1: hypoxanthine phosphoribosyltransferase (EC 2.4.2.8). Genes: hprt1l (A0A672K0K2), LOC107601120 (A0A672NR11), LOC107560739 (A0A672Q3N1)
  IMP + diphosphate = hypoxanthine + 5-phospho-alpha-D-ribose 1-diphosphate [RHEA:17973]
  GMP + diphosphate = guanine + 5-phospho-alpha-D-ribose 1-diphosphate [RHEA:25424]
Step 1 of 1: hypoxanthine phosphoribosyltransferase (EC 2.4.2.8). Genes: LOC107570646 (A0A672L0Q4), LOC107601120 (A0A672NPK3), LOC107560739 (A0A672Q462)
  GMP + diphosphate = guanine + 5-phospho-alpha-D-ribose 1-diphosphate [RHEA:25424]
  IMP + diphosphate = hypoxanthine + 5-phospho-alpha-D-ribose 1-diphosphate [RHEA:17973]

Not placed at a step:
Other members. Genes: LOC107571172 (A0A672KQJ7), ampd2b (A0A672KVT6), ENSSGRG00000009914.1 (A0A672L1H6), ENSSGRG00000033371.1 (A0A672PMM0)
